stearate biosynthesis II (bacteria and plants) in Enterocloster clostridioformis
Subsystem of YL32 (AGStecher/OMM12-Resource), a genome-scale metabolic model of Enterocloster clostridioformis. It holds 95 reactions and 8 genes.

reaction | equation | compartment | EC | gene rule | PMID
rxn00873_c0: Butanoate:CoA ligase (AMP-forming) | ATP + CoA + Butyrate => PPi + H+ + AMP + Butyryl-CoA | cytosol | 6.2.1.3 | - | -
rxn00947_c0: Palmitate:CoA ligase (AMP-forming) | ATP + CoA + Palmitate => PPi + H+ + AMP + Palmitoyl-CoA | cytosol | 6.2.1.3 | - | -
rxn05247_c0: FACOAL140(ISO) | ATP + CoA + fa1 => PPi + AMP + fa1coa | cytosol | 6.2.1.3 | - | -
rxn05248_c0: FACOAL150(anteiso) | ATP + CoA + fa4 => PPi + AMP + fa4coa | cytosol | 6.2.1.3 | - | -
rxn05249_c0: FACOAL150(ISO) | ATP + CoA + fa3 => PPi + AMP + fa3coa | cytosol | 6.2.1.3 | - | -
rxn05250_c0: FACOAL160(ISO) | ATP + CoA + fa6 => PPi + AMP + fa6coa | cytosol | 6.2.1.3 | - | -
rxn05251_c0: FACOAL170(anteiso) | ATP + CoA + fa12 => PPi + AMP + fa12coa | cytosol | 6.2.1.3 | - | -
rxn05252_c0: FACOAL170(ISO) | ATP + CoA + fa11 => PPi + AMP + fa11coa | cytosol | 6.2.1.3 | - | -
rxn05324_c0: Dodecanoyl-[acyl-carrier protein]:malonyl-CoA C-acyltransferase(decarboxylating, oxoacyl- and enoyl-reducing) | H+ + NADH + (2E)-Dodecenoyl-[acp] => NAD + Dodecanoyl-ACP | cytosol | 1.3.1.9 | QQQ98171_1 or QQQ99480_1 or QQR01172_1 | -
rxn05345_c0: dodecanoyl-[acyl-carrier-protein]:malonyl-[acyl-carrier-protein] C-acyltransferase (decarboxylating) | H+ + Dodecanoyl-ACP + Malonyl-acyl-carrierprotein- => CO2 + 3-oxotetradecanoyl-acp + ACP | cytosol | 2.3.1.179, 2.3.1.41 | QQQ98174_1 or QQQ99480_1 or QQR01172_1 or QQR04041_1 | -
rxn05342_c0: (3R)-3-Hydroxytetradecanoyl-[acyl-carrier-protein]:NADP+ oxidoreductase | NADP + HMA <=> H+ + NADPH + 3-oxotetradecanoyl-acp | cytosol | 1.1.1.100 | QQQ98173_1 or QQQ99480_1 or QQR01172_1 | -
rxn06556_c0: Dodecanoyl-[acyl-carrier-protein] hydrolase | H2O + Dodecanoyl-ACP => H+ + ACP + ddca | cytosol | 3.1.2.21 | QQR00491_1 | -
rxn09452_c0: acyl-coenzyme A ligase | ATP + CoA + ddca => PPi + H+ + AMP + Lauroyl-CoA | cytosol | 6.2.1.3 | - | -
rxn05329_c0: (3R)-3-Hydroxybutanoyl-[acyl-carrier-protein] hydro-lyase | (R)-3-Hydroxybutanoyl-[acyl-carrier protein] => H2O + But-2-enoyl-[acyl-carrier protein] | cytosol | 4.2.1.59, 4.2.1.58, 4.2.1.60, 4.2.1.61 | QQQ98176_1 | -
rxn05322_c0: Butyryl-[acyl-carrier protein]:malonyl-CoA C-acyltransferase(decarboxylating, oxoacyl- and enoyl-reducing) | H+ + NADH + But-2-enoyl-[acyl-carrier protein] => NAD + Butyryl-ACP | cytosol | 1.3.1.9 | QQQ98171_1 or QQQ99480_1 or QQR01172_1 | -
rxn05346_c0: butyryl-[acyl-carrier protein]:malonyl-[acyl-carrier-protein] C-acyltransferase (decarboxylating) | H+ + Butyryl-ACP + Malonyl-acyl-carrierprotein- => CO2 + 3-Oxohexanoyl-[acp] + ACP | cytosol | 2.3.1.179, 2.3.1.41 | QQQ98174_1 or QQQ99480_1 or QQR01172_1 or QQR04041_1 | -
rxn05337_c0: (3R)-3-Hydroxyhexanoyl-[acyl-carrier-protein]:NADP+ oxidoreductase | NADP + D-3-Hydroxyhexanoyl-[acp] <=> H+ + NADPH + 3-Oxohexanoyl-[acp] | cytosol | 1.1.1.100 | QQQ98173_1 or QQQ99480_1 or QQR01172_1 | -
rxn07981_c0: 3-hydroxyacyl-[acyl-carrier-protein] dehydratase (n-C4:0) | (R)-3-Hydroxyacyl-[acyl-carrier protein] <=> H2O + But-2-enoyl-[acyl-carrier protein] | cytosol | 4.2.1.59, 4.2.1.58, 4.2.1.60, 4.2.1.61 | QQQ98176_1 | -
rxn05330_c0: (3R)-3-Hydroxybutanoyl-[acyl-carrier-protein] hydro-lyase | D-3-Hydroxyhexanoyl-[acp] <=> H2O + (2E)-Hexenoyl-[acp] | cytosol | 2.3.1.86 | QQQ98176_1 or QQQ99480_1 or QQR01172_1 | -
rxn05326_c0: Hexanoyl-[acyl-carrier protein]:malonyl-CoA C-acyltransferase(decarboxylating, oxoacyl- and enoyl-reducing) | H+ + NADH + (2E)-Hexenoyl-[acp] => NAD + Hexanoyl-ACP | cytosol | 1.3.1.9 | QQQ98171_1 or QQQ99480_1 or QQR01172_1 | -
rxn05350_c0: hexanoyl-[acyl-carrier protein]:malonyl-[acyl-carrier-protein] C-acyltransferase (decarboxylating) | H+ + Hexanoyl-ACP + Malonyl-acyl-carrierprotein- => CO2 + 3-oxooctanoyl-acp + ACP | cytosol | 2.3.1.179, 2.3.1.41 | QQQ98174_1 or QQQ99480_1 or QQR01172_1 or QQR04041_1 | -
rxn05341_c0: (3R)-3-Hydroxyoctanoyl-[acyl-carrier-protein]:NADP+ oxidoreductase | NADP + (R)-3-Hydroxyoctanoyl-[acyl-carrier protein] <=> H+ + NADPH + 3-oxooctanoyl-acp | cytosol | 1.1.1.100 | QQQ98173_1 or QQQ99480_1 or QQR01172_1 | -
rxn05332_c0: (3R)-3-Hydroxypalmitoyl-[acyl-carrier-protein] hydro-lyase | R-3-hydroxypalmitoyl-acyl-carrierprotein- <=> H2O + (2E)-Hexadecenoyl-[acp] | cytosol | 2.3.1.86 | QQQ98176_1 or QQQ99480_1 or QQR01172_1 | -
rxn05328_c0: Hexadecanoyl-[acyl-carrier protein]:malonyl-CoA C-acyltransferase(decarboxylating, oxoacyl- and enoyl-reducing) | H+ + NADH + (2E)-Hexadecenoyl-[acp] => NAD + hexadecanoyl-acp | cytosol | 1.3.1.9 | QQQ98171_1 or QQQ99480_1 or QQR01172_1 | -
rxn08392_c0: trans hexadecenoyl-[acp] reductase | H+ + NADH + (2E)-Hexadecenoyl-[acp] => NAD + Palmitoyl-ACP | cytosol | 1.3.1.9 | QQQ98171_1 | -
rxn08001_c0: 3-oxoacyl-[acyl-carrier-protein] synthase (n-C18:0) | H+ + Malonyl-acyl-carrierprotein- + Palmitoyl-ACP => CO2 + ACP + 3-Oxooctadecanoyl-[acyl-carrier protein] | cytosol | 2.3.1.179, 2.3.1.41 | QQQ98174_1 | -
rxn07992_c0: 3-oxoacyl-[acyl-carrier-protein] reductase (n-C18:0) | H+ + NADPH + 3-Oxooctadecanoyl-[acyl-carrier protein] <=> NADP + R-3-Hydroxyoctadecanoyl-acyl-carrierprotein- | cytosol | 1.1.1.100 | QQQ98173_1 | -
rxn07979_c0: 3-hydroxyacyl-[acyl-carrier-protein] dehydratase (n-C18:0) | R-3-Hydroxyoctadecanoyl-acyl-carrierprotein- => H2O + trans-octadec-2-enoyl-[acyl-carrier protein] | cytosol | 4.2.1.59, 4.2.1.58, 4.2.1.60, 4.2.1.61 | QQQ98176_1 | -
rxn05334_c0: (3R)-3-Hydroxybutanoyl-[acyl-carrier-protein] hydro-lyase | (R)-3-Hydroxyoctanoyl-[acyl-carrier protein] => H2O + (2E)-Octenoyl-[acp] | cytosol | 2.3.1.86 | QQQ98176_1 or QQQ99480_1 or QQR01172_1 | -
rxn05325_c0: Octanoyl-[acyl-carrier protein]:malonyl-CoA C-acyltransferase(decarboxylating, oxoacyl- and enoyl-reducing) | H+ + NADH + (2E)-Octenoyl-[acp] => NAD + Octanoyl-ACP | cytosol | 1.3.1.9 | QQQ98171_1 or QQQ99480_1 or QQR01172_1 | -
rxn05343_c0: Octanoyl-[acyl-carrier protein]:malonyl-[acyl-carrier-protein] C-acyltransferase (decarboxylating) | H+ + Octanoyl-ACP + Malonyl-acyl-carrierprotein- => CO2 + 3-oxodecanoyl-acp + ACP | cytosol | 2.3.1.179, 2.3.1.41 | QQQ98174_1 or QQQ99480_1 or QQR01172_1 or QQR04041_1 | -
rxn05338_c0: (3R)-3-Hydroxydecanoyl-[acyl-carrier-protein]:NADP+ oxidoreductase | H+ + NADPH + 3-oxodecanoyl-acp => NADP + (R)-3-Hydroxydecanoyl-[acyl-carrier protein] | cytosol | 1.1.1.100 | QQQ98173_1 or QQQ99480_1 or QQR01172_1 | -
rxn05333_c0: (3R)-3-Hydroxybutanoyl-[acyl-carrier-protein] hydro-lyase | (R)-3-Hydroxydecanoyl-[acyl-carrier protein] <=> H2O + (2E)-Decenoyl-[acp] | cytosol | 2.3.1.86 | QQQ98176_1 or QQQ99480_1 or QQR01172_1 | -
rxn05327_c0: Decanoyl-[acyl-carrier protein]:malonyl-CoA C-acyltransferase(decarboxylating, oxoacyl- and enoyl-reducing) | H+ + NADH + (2E)-Decenoyl-[acp] => NAD + Decanoyl-ACP | cytosol | 1.3.1.9 | QQQ98171_1 or QQQ99480_1 or QQR01172_1 | -
rxn05348_c0: Decanoyl-[acyl-carrier protein]:malonyl-[acyl-carrier-protein] C-acyltransferase (decarboxylating) | H+ + Decanoyl-ACP + Malonyl-acyl-carrierprotein- => CO2 + 3-oxododecanoyl-acp + ACP | cytosol | 2.3.1.179, 2.3.1.41 | QQQ98174_1 or QQQ99480_1 or QQR01172_1 or QQR04041_1 | -
rxn05340_c0: (3R)-3-Hydroxydodecanoyl-[acyl-carrier-protein]:NADP+ oxidoreductase | NADP + D-3-Hydroxydodecanoyl-[acp] <=> H+ + NADPH + 3-oxododecanoyl-acp | cytosol | 1.1.1.100 | QQQ98173_1 or QQQ99480_1 or QQR01172_1 | -
rxn08433_c0: fatty-acyl-ACP hydrolase | H2O + Decanoyl-ACP => H+ + ACP + Decanoate | cytosol | 3.1.2.14 | - | -
rxn09453_c0: fatty-acid--CoA ligase (decanoate), peroxisomal | ATP + CoA + Decanoate => PPi + H+ + AMP + Decanoyl-CoA | cytosol | 6.2.1.3 | - | -
rxn08438_c0: fatty-acyl-ACP hydrolase | H2O + Octanoyl-ACP => H+ + ACP + octanoate | cytosol | 3.1.2.14 | - | -
rxn09444_c0: octanoyl-CoA ligase | ATP + CoA + octanoate => PPi + H+ + AMP + Octanoyl-CoA | cytosol | 6.2.1.3 | - | -
rxn05335_c0: (3R)-3-Hydroxypalmitoyl-[acyl-carrier-protein] hydro-lyase | HMA <=> H2O + (2E)-Tetradecenoyl-[acp] | cytosol | 2.3.1.86 | QQQ98176_1 or QQQ99480_1 or QQR01172_1 | -
rxn05323_c0: Tetradecanoyl-[acyl-carrier protein]:malonyl-CoA C-acyltransferase(decarboxylating, oxoacyl- and enoyl-reducing) | H+ + NADH + (2E)-Tetradecenoyl-[acp] => NAD + Myristoyl-ACP | cytosol | 1.3.1.9 | QQQ98171_1 or QQQ99480_1 or QQR01172_1 | -
rxn05344_c0: Tetradecanoyl-[acyl-carrier protein]:malonyl-[acyl-carrier-protein] C-acyltransferase (decarboxylating) | H+ + Myristoyl-ACP + Malonyl-acyl-carrierprotein- => CO2 + 3-oxohexadecanoyl-acp + ACP | cytosol | 2.3.1.179, 2.3.1.41 | QQQ98174_1 or QQQ99480_1 or QQR01172_1 or QQR04041_1 | -
rxn05336_c0: (3R)-3-Hydroxypalmitoyl-[acyl-carrier-protein]:NADP+ oxidoreductase | NADP + R-3-hydroxypalmitoyl-acyl-carrierprotein- <=> H+ + NADPH + 3-oxohexadecanoyl-acp | cytosol | 1.1.1.100 | QQQ98173_1 or QQQ99480_1 or QQR01172_1 | -
rxn08434_c0: fatty-acyl-ACP hydrolase | H2O + Myristoyl-ACP => H+ + ACP + Myristic acid | cytosol | 3.1.2.14 | - | -
rxn05736_c0: acyl-coenzyme A ligase | ATP + CoA + Myristic acid => PPi + H+ + AMP + Myristoyl-CoA | cytosol | 6.2.1.3 | - | -
rxn05339_c0: (3R)-3-Hydroxybutanoyl-[acyl-carrier protein]:NADP+ oxidoreductase | NADP + (R)-3-Hydroxybutanoyl-[acyl-carrier protein] <=> H+ + NADPH + Acetoacetyl-ACP | cytosol | 1.1.1.100 | QQQ98173_1 or QQQ99480_1 or QQR01172_1 | -
rxn05347_c0: Acyl-[acyl-carrier-protein]:malonyl-[acyl-carrier-protein] C-acyltransferase (decarboxylating) | H+ + Malonyl-acyl-carrierprotein- + Acetyl-ACP => CO2 + Acetoacetyl-ACP + ACP | cytosol | 2.3.1.179, 2.3.1.41 | QQQ98174_1 or QQQ99480_1 or QQR01172_1 or QQR04041_1 | -
rxn05994_c0: acyl-[acyl-carrier-protein]:NAD+ oxidoreductase | H+ + NADH + trans-2,3-Dehydroacyl-[acyl-carrier protein] => NAD + Acyl-[acyl-carrier protein] | cytosol | 1.3.1.9 | QQQ98171_1 | -
rxn06698_c0: (3R)-3-Hydroxypalmitoyl-[acyl-carrier protein] hydro-lyase | R-3-hydroxypalmitoyl-acyl-carrierprotein- <=> H2O + 2-Hexadecenoyl-[acyl-carrier protein] | cytosol | 4.2.1.59, 4.2.1.58, 4.2.1.60, 4.2.1.61 | QQQ98176_1 | -
rxn07579_c0: rxn07579 | H+ + NADH + (2E)-Octadecenoyl-[acp] => NAD + Stearoyl-[acyl-carrier protein] | cytosol | 1.3.1.9 | QQQ98171_1 | -
rxn34724_c0: RXN-9548 | H2O + Stearoyl-[acyl-carrier protein] => H+ + ACP + ocdca | cytosol | 3.1.2.14 | - | -
rxn09449_c0: acyl-coenzyme A ligase | ATP + CoA + ocdca => PPi + H+ + AMP + strcoa | cytosol | 6.2.1.3 | - | -
rxn07997_c0: 3-oxoacyl-[acyl-carrier-protein] synthase (n-C12:1) | H+ + Malonyl-acyl-carrierprotein- + cis-dec-3-enoyl-[acyl-carrier protein] => CO2 + ACP + 3-oxo-cis-dodec-5-enoyl-[acyl-carrier protein] | cytosol | 2.3.1.179, 2.3.1.41 | QQQ98174_1 | -
rxn07987_c0: 3-oxoacyl-[acyl-carrier-protein] reductase (n-C12:1) | H+ + NADPH + 3-oxo-cis-dodec-5-enoyl-[acyl-carrier protein] <=> NADP + (R)-3-hydroxy-cis-dodec-5-enoyl-[acyl-carrier protein] | cytosol | 1.1.1.100 | QQQ98173_1 | -
rxn07976_c0: 3-hydroxyacyl-[acyl-carrier-protein] dehydratase (n-C12:1) | (R)-3-hydroxy-cis-dodec-5-enoyl-[acyl-carrier protein] => H2O + trans-3-cis-5-dodecenoyl-[acyl-carrier protein] | cytosol | 4.2.1.59, 4.2.1.58, 4.2.1.60, 4.2.1.61 | QQQ98176_1 | -
rxn08386_c0: enoyl-[acyl-carrier-protein] reductase (NADH) (n-C12:1) | H+ + NADH + trans-3-cis-5-dodecenoyl-[acyl-carrier protein] <=> NAD + cis-dodec-5-enoyl-[acyl-carrier protein] | cytosol | 1.3.1.9 | QQQ98171_1 | -
rxn07998_c0: 3-oxoacyl-[acyl-carrier-protein] synthase (n-C14:1) | H+ + Malonyl-acyl-carrierprotein- + cis-dodec-5-enoyl-[acyl-carrier protein] => CO2 + ACP + 3-oxo-cis-myristol-7-eoyl-[acyl-carrier protein] | cytosol | 2.3.1.179, 2.3.1.41 | QQQ98174_1 | -
rxn07989_c0: 3-oxoacyl-[acyl-carrier-protein] reductase (n-C14:1) | H+ + NADPH + 3-oxo-cis-myristol-7-eoyl-[acyl-carrier protein] <=> NADP + (R)-3-hydroxy-cis-myristol-7-eoyl-[acyl-carrier protein] | cytosol | 1.1.1.100 | QQQ98173_1 | -
rxn07977_c0: 3-hydroxyacyl-[acyl-carrier-protein] dehydratase (n-C14:1) | (R)-3-hydroxy-cis-myristol-7-eoyl-[acyl-carrier protein] => H2O + trans-3-cis-7-myristoleoyl-[acyl-carrier protein] | cytosol | 4.2.1.59, 4.2.1.58, 4.2.1.60, 4.2.1.61 | QQQ98176_1 | -
rxn08390_c0: enoyl-[acyl-carrier-protein] reductase (NADH) (n-C14:1) | H+ + NADH + trans-3-cis-7-myristoleoyl-[acyl-carrier protein] <=> NAD + Tetradecenoyl-ACP | cytosol | 1.3.1.9 | QQQ98171_1 | -
rxn08000_c0: 3-oxoacyl-[acyl-carrier-protein] synthase (n-C16:1) | H+ + Malonyl-acyl-carrierprotein- + Tetradecenoyl-ACP => CO2 + ACP + 3-oxo-cis-palm-9-eoyl-[acyl-carrier protein] | cytosol | 2.3.1.179, 2.3.1.41 | QQQ98174_1 | -
rxn07991_c0: 3-oxoacyl-[acyl-carrier-protein] reductase (n-C16:1) | H+ + NADPH + 3-oxo-cis-palm-9-eoyl-[acyl-carrier protein] <=> NADP + (R)-3-hydroxy-cis-palm-9-eoyl-[acyl-carrier protein] | cytosol | 1.1.1.100 | QQQ98173_1 | -
rxn07978_c0: 3-hydroxyacyl-[acyl-carrier-protein] dehydratase (n-C16:1) | (R)-3-hydroxy-cis-palm-9-eoyl-[acyl-carrier protein] => H2O + trans-3-cis-9-palmitoleoyl-[acyl-carrier protein] | cytosol | 4.2.1.59, 4.2.1.58, 4.2.1.60, 4.2.1.61 | QQQ98176_1 | -
rxn08394_c0: enoyl-[acyl-carrier-protein] reductase (NADH) (n-C16:1) | H+ + NADH + trans-3-cis-9-palmitoleoyl-[acyl-carrier protein] <=> NAD + Hexadecenoyl-ACP | cytosol | 1.3.1.9 | QQQ98171_1 | -
rxn08002_c0: 3-oxoacyl-[acyl-carrier-protein] synthase (n-C18:1) | H+ + Malonyl-acyl-carrierprotein- + Hexadecenoyl-ACP => CO2 + ACP + 3-oxo-cis-vacc-11-enoyl-[acyl-carrier protein] | cytosol | 2.3.1.179, 2.3.1.41 | QQQ98174_1 | -
rxn07993_c0: 3-oxoacyl-[acyl-carrier-protein] reductase (n-C18:1) | H+ + NADPH + 3-oxo-cis-vacc-11-enoyl-[acyl-carrier protein] <=> NADP + (R)-3-hydroxy-cis-vacc-11-enoyl-[acyl-carrier protein] | cytosol | 1.1.1.100 | QQQ98173_1 | -
rxn07980_c0: 3-hydroxyacyl-[acyl-carrier-protein] dehydratase (n-C18:1) | (R)-3-hydroxy-cis-vacc-11-enoyl-[acyl-carrier protein] => H2O + trans-3-cis-11-vacceoyl-[acyl-carrier protein] | cytosol | 4.2.1.59, 4.2.1.58, 4.2.1.60, 4.2.1.61 | QQQ98176_1 | -
rxn08398_c0: enoyl-[acyl-carrier-protein] reductase (NADH) (n-C18:1) | H+ + NADH + trans-3-cis-11-vacceoyl-[acyl-carrier protein] <=> NAD + Octadecenoyl-ACP | cytosol | 1.3.1.9 | QQQ98171_1 | -
rxn08448_c0: fatty-acid-CoA ligase (decanoate transport via vectoral Co-A coupling) | ATP [cytosol] + CoA [cytosol] + H+ [extracellular space] + Decanoate [extracellular space] => PPi [cytosol] + 2 H+ [cytosol] + AMP [cytosol] + Decanoyl-CoA [cytosol] | several | 6.2.1.3 | - | -
rxn08449_c0: fatty-acid-CoA ligase (dodecanoate transport via vectoral Co-A coupling) | ATP [cytosol] + CoA [cytosol] + H+ [extracellular space] + ddca [extracellular space] => PPi [cytosol] + 2 H+ [cytosol] + AMP [cytosol] + Lauroyl-CoA [cytosol] | several | 6.2.1.3 | - | -
rxn08450_c0: fatty-acid-CoA ligase (tetradecanoate transport via vectoral Co-A coupling) | ATP [cytosol] + CoA [cytosol] + H+ [extracellular space] + Myristic acid [extracellular space] => PPi [cytosol] + 2 H+ [cytosol] + AMP [cytosol] + Myristoyl-CoA [cytosol] | several | 6.2.1.3 | - | -
rxn08451_c0: fatty-acid-CoA ligase (tetradecenoate transport via vectoral Co-A coupling) | ATP [cytosol] + CoA [cytosol] + H+ [extracellular space] + tetradecenoate [extracellular space] => PPi [cytosol] + H+ [cytosol] + AMP [cytosol] + Tetradecenoyl-CoA [cytosol] | several | 6.2.1.3 | - | -
rxn08452_c0: fatty-acid-CoA ligase (hexadecanoate transport via vectoral Co-A coupling) | ATP [cytosol] + CoA [cytosol] + H+ [extracellular space] + Palmitate [extracellular space] => PPi [cytosol] + 2 H+ [cytosol] + AMP [cytosol] + Palmitoyl-CoA [cytosol] | several | 6.2.1.3 | - | -
rxn08453_c0: fatty-acid-CoA ligase (hexadecenoate transport via vectoral Co-A coupling) | ATP [cytosol] + CoA [cytosol] + H+ [extracellular space] + hexadecenoate [extracellular space] => PPi [cytosol] + H+ [cytosol] + AMP [cytosol] + Hexadecenoyl-CoA [cytosol] | several | 6.2.1.3 | - | -
rxn08454_c0: fatty-acid-CoA ligase (octadecanoate transport via vectoral Co-A coupling) | ATP [cytosol] + CoA [cytosol] + H+ [extracellular space] + ocdca [extracellular space] => PPi [cytosol] + 2 H+ [cytosol] + AMP [cytosol] + strcoa [cytosol] | several | 6.2.1.3 | - | -
rxn08455_c0: fatty-acid-CoA ligase (octadecenoate transport via vectoral Co-A coupling) | ATP [cytosol] + CoA [cytosol] + H+ [extracellular space] + octadecenoate [extracellular space] => PPi [cytosol] + H+ [cytosol] + AMP [cytosol] + Octadecenoyl-CoA [cytosol] | several | 6.2.1.3 | - | -
rxn08456_c0: fatty-acid-CoA ligase (hexanoate transport via vectoral Co-A coupling) | ATP [cytosol] + CoA [cytosol] + H+ [extracellular space] + Hexanoate [extracellular space] => PPi [cytosol] + 2 H+ [cytosol] + AMP [cytosol] + Hexanoyl-CoA [cytosol] | several | 6.2.1.3 | - | -
rxn08457_c0: fatty-acid-CoA ligase (octanoate transport via vectoral Co-A coupling) | ATP [cytosol] + CoA [cytosol] + H+ [extracellular space] + octanoate [extracellular space] => PPi [cytosol] + 2 H+ [cytosol] + AMP [cytosol] + Octanoyl-CoA [cytosol] | several | 6.2.1.3 | - | -
rxn09447_c0: fatty-acid--CoA ligase (octadecynoate) | ATP + CoA + octadecynoate => PPi + AMP + Octadecynoyl-CoA | cytosol | 6.2.1.3 | - | -
rxn09456_c0: fatty-acyl-ACP hydrolase | H2O + Octadecanoyl-ACP => H+ + ACP + ocdca | cytosol | 3.1.2.14 | - | -
rxn10019_c0: fatty-acid--CoA ligase (Iso-C16:1) | ATP + CoA + Fatty acid (Iso-C16:1) <=> PPi + H+ + AMP + Iso-C16:1 CoA | cytosol | 6.2.1.3 | - | -
rxn10020_c0: fatty-acid--CoA ligase (anteiso-C17:1) | ATP + CoA + Fatty acid (Anteiso-C17:1) <=> PPi + H+ + AMP + Anteiso-C17:1 CoA | cytosol | 6.2.1.3 | - | -
rxn10021_c0: fatty-acid--CoA ligase (Iso-C17:1) | ATP + CoA + Fatty acid (Iso-C17:1) <=> PPi + H+ + AMP + Iso-C17:1 CoA | cytosol | 6.2.1.3 | - | -
rxn10404_c0: fatty-acid--CoA ligase (Iso-C14:0) | ATP + CoA + fa1 => PPi + AMP + Iso-C14:0 CoA | cytosol | 6.2.1.3 | - | -
rxn10405_c0: fatty-acid--CoA ligase (anteiso-C15:0) | ATP + CoA + fa4 => PPi + AMP + Anteiso-C15:0 CoA | cytosol | 6.2.1.3 | - | -
rxn10406_c0: fatty-acid--CoA ligase (Iso-C15:0) | ATP + CoA + fa3 => PPi + AMP + Iso-C15:0 CoA | cytosol | 6.2.1.3 | - | -
rxn10407_c0: fatty-acid--CoA ligase (Iso-C16:0) | ATP + CoA + fa6 => PPi + AMP + Iso-C16:0 CoA | cytosol | 6.2.1.3 | - | -
rxn10409_c0: fatty-acid--CoA ligase (Iso-C17:0) | ATP + CoA + fa11 => PPi + AMP + Iso-C17:0 CoA | cytosol | 6.2.1.3 | - | -
rxn12282_c0: acyl coa transferase (c18:1(c9)) | ATP + CoA + Oleate => PPi + H+ + AMP + cis-octadec-9-enoyl-coa | cytosol | 6.2.1.3 | - | -
rxn13667_c0: b-ketoacyl synthetase (Iso-C14:0) | 12 H+ + 8 NADPH + 4 Malonyl-acyl-carrierprotein- + Iso-C6:0 ACP => 4 H2O + 4 CO2 + 8 NADP + 4 ACP + Iso-C14:0 ACP | cytosol | 2.3.1.179, 2.3.1.41 | QQQ98174_1 | -
rxn13668_c0: b-ketoacyl synthetase (Iso-C15:0) | 12 H+ + 8 NADPH + 4 Malonyl-acyl-carrierprotein- + Iso-C7:0 ACP => 4 H2O + 4 CO2 + 8 NADP + 4 ACP + iso-C15:0 ACP | cytosol | 2.3.1.179, 2.3.1.41 | QQQ98174_1 | -
rxn13669_c0: b-ketoacyl synthetase (C15:0) | 15 H+ + 10 NADPH + 5 Malonyl-acyl-carrierprotein- + Fatty Acid (n-C5:0 ACP) => 5 H2O + 5 CO2 + 10 NADP + 5 ACP + pentadecanoyl-ACP (n-C15:0ACP) | cytosol | 2.3.1.179, 2.3.1.41 | QQQ98174_1 | -
rxn13671_c0: b-ketoacyl synthetase (Iso-C16:0) | 15 H+ + 10 NADPH + 5 Malonyl-acyl-carrierprotein- + Iso-C6:0 ACP => 5 H2O + 5 CO2 + 10 NADP + 5 ACP + Iso-C16:0 ACP | cytosol | 2.3.1.179, 2.3.1.41 | QQQ98174_1 | -
rxn13673_c0: b-ketoacyl synthetase (C17:0) | 18 H+ + 12 NADPH + 6 Malonyl-acyl-carrierprotein- + Fatty Acid (n-C5:0 ACP) => 6 H2O + 6 CO2 + 12 NADP + 6 ACP + heptadecanoyl-ACP (n-C17:0ACP) | cytosol | 2.3.1.179, 2.3.1.41 | QQQ98174_1 | -

Genes: QQQ98171_1, QQQ99480_1, QQR01172_1, QQQ98176_1, QQQ98173_1, QQQ98174_1, QQR04041_1, QQR00491_1